A KEGG organism pathway
Organism: Microcystis aeruginosa (Prokaryotes > Bacteria > Cyanobacteriota > Microcystis)
Derived from the reference map by orthology, which does not show that the pathway is active here.

## Reaction sequence 1 (genes listed for only part of it)
1. GTP => 2,5-Diamino-6-(5-phospho-D-ribosylamino)pyrimidin-4(3H)-one. GTP + 4 H2O <=> Formate + 2,5-Diamino-6-(5-phospho-D-ribosylamino)pyrimidin-4(3H)-one + 2 Orthophosphate (R00425, EC 3.5.4.25). Catalysed by 3,4-dihydroxy 2-butanone 4-phosphate synthase / GTP cyclohydrolase II: MAE_24490, ribA (MAE_29810).
2. 2,5-Diamino-6-(5-phospho-D-ribosylamino)pyrimidin-4(3H)-one => 5-Amino-6-(5'-phosphoribosylamino)uracil. 2,5-Diamino-6-(5-phospho-D-ribosylamino)pyrimidin-4(3H)-one + H2O <=> 5-Amino-6-(5'-phosphoribosylamino)uracil + Ammonia (R03459, EC 3.5.4.26). Catalysed by diaminohydroxyphosphoribosylaminopyrimidine deaminase / 5-amino-6-(5-phosphoribosylamino)uracil reductase: ribD (MAE_40000).
3. 5-Amino-6-(5'-phosphoribosylamino)uracil => 5-Amino-6-(5'-phospho-D-ribitylamino)uracil. 5-Amino-6-(5'-phospho-D-ribitylamino)uracil + NADP+ <=> 5-Amino-6-(5'-phosphoribosylamino)uracil + NADPH + H+ (R03458, EC 1.1.1.193). Catalysed by diaminohydroxyphosphoribosylaminopyrimidine deaminase / 5-amino-6-(5-phosphoribosylamino)uracil reductase: ribD.
4. 5-Amino-6-(5'-phospho-D-ribitylamino)uracil => 5-Amino-6-(1-D-ribitylamino)uracil. Reaction R07280. No gene is listed for this step.
5. New starting compound: D-Ribulose 5-phosphate => L-3,4-Dihydroxybutan-2-one 4-phosphate. D-Ribulose 5-phosphate <=> L-3,4-Dihydroxybutan-2-one 4-phosphate + Formate (R07281, EC 4.1.99.12). Catalysed by 3,4-dihydroxy 2-butanone 4-phosphate synthase / GTP cyclohydrolase II: MAE_24490, ribA.
6. 5-Amino-6-(1-D-ribitylamino)uracil + L-3,4-Dihydroxybutan-2-one 4-phosphate => 6,7-Dimethyl-8-(D-ribityl)lumazine. 5-Amino-6-(1-D-ribitylamino)uracil + L-3,4-Dihydroxybutan-2-one 4-phosphate <=> 6,7-Dimethyl-8-(D-ribityl)lumazine + 2 H2O + Orthophosphate (R04457, EC 2.5.1.78). Catalysed by 6,7-dimethyl-8-ribityllumazine synthase: ribH (MAE_32220).
7. 6,7-Dimethyl-8-(D-ribityl)lumazine => Riboflavin. 2 6,7-Dimethyl-8-(D-ribityl)lumazine <=> Riboflavin + 5-Amino-6-(1-D-ribitylamino)uracil (R00066, EC 2.5.1.9). Catalysed by riboflavin synthase: ribC (MAE_50290).
8. Riboflavin => FMN. ATP + Riboflavin <=> ADP + FMN (R00549, EC 2.7.1.26). Catalysed by riboflavin kinase / FMN adenylyltransferase: ribF (MAE_36680).
9. FMN => FAD. ATP + FMN <=> Diphosphate + FAD (R00161, EC 2.7.7.2). Catalysed by riboflavin kinase / FMN adenylyltransferase: ribF.

## Further reactions
- Dimethylallyl phosphate + Reduced FMN => Prenylated FMNH2. Dimethylallyl phosphate + Reduced FMN <=> Prenylated FMNH2 + Orthophosphate (R11225, EC 2.5.1.129). Catalysed by flavin prenyltransferase: ubiX (MAE_48090).
- FMN => Reduced FMN. Reduced FMN + NADP+ <=> FMN + NADPH + H+ (R05706, EC 1.5.1.38). Catalysed by FMN reductase: MAE_29800.
- Dimethylallyl diphosphate => Dimethylallyl phosphate. Dimethylallyl diphosphate + H2O <=> Dimethylallyl phosphate + Orthophosphate (R12896, EC 3.6.1.-). Catalysed by ADP-ribose diphosphatase: MAE_53370, MAE_14880.

The pathway described above: Riboflavin metabolism - Microcystis aeruginosa
KEGG pathway mar00740
Class: Metabolism > Metabolism of cofactors and vitamins
